# Ppp1r17
Organism: Rattus norvegicus (translated from human by orthology)
Identifier: A6K100

Regulation collected from pathway and interaction resources:
- Prkaca acts on Ppp1r17 [HPRD, PhosphoPoint, PhosphoSite, iPTMnet; PMID 10051666]
- Prkg1 activates Ppp1r17 [HPRD, KEGG, PhosphoPoint, PhosphoSite, SIGNOR, Wang, iPTMnet; PMID 10051666]